Endocytosis - Cyanidioschyzon merolae
KEGG pathway cme04144
Organism: Cyanidioschyzon merolae (Eukaryotes > Plants > Red algae > Bangiophyceae)
The steps and any description are KEGG's general ones. This genome's genes are matched to them by orthology.
Class: Cellular Processes > Transport and catabolism

Endocytosis is a mechanism for cells to remove ligands, nutrients, and plasma membrane (PM) proteins, and lipids from the cell surface, bringing them into the cell interior. Transmembrane proteins entering through clathrin-dependent endocytosis (CDE) have sequences in their cytoplasmic domains that bind to the APs (adaptor-related protein complexes) and enable their rapid removal from the PM. In addition to APs and clathrin, there are numerous accessory proteins including dynamin. Depending on the various proteins that enter the endosome membrane, these cargoes are sorted to distinct destinations. Some cargoes, such as nutrient receptors, are recycled back to the PM. Ubiquitylated membrane proteins, such as activated growth-factor receptors, are sorted into intraluminal vesicles and eventually end up in the lysosome lumen via multivesicular endosomes (MVEs). There are distinct mechanisms of clathrin-independent endocytosis (CIE) depending upon the cargo and the cell type.

## Interactions and regulation (reference wiring, genes placed by orthology)
  CYME_CML153C [CHMP5] binds CYME_CMO281C [VPS4].
  CYME_CMO281C [VPS4] binds CYME_CMI268C [VTA1].
  CYME_CMQ376C [CHMP1]/CYME_CMR340C [CHMP1] binds the complex of CYME_CMO281C [VPS4] + CYME_CMI268C [VTA1] and CYME_CMB008C [CHMP2A].
  CYME_CMI044C [CHMP4A_B] binds CYME_CMC051C [PDCD6IP].

## Genes
  CYME_CMN333C: phosphatidylinositol-4-phosphate 5-kinase [K00889; EC 2.7.1.68]
  CYME_CME153C: phosphatidylinositol-4-phosphate 5-kinase [K00889; EC 2.7.1.68]
  CYME_CMF103C: clathrin heavy chain [K04646]
  CYME_CMR021C: adaptor-related protein complex 2, beta subunit [K11825]
  CYME_CMJ133C: similar to epsin [K12471]
  CYME_CME126C: similar to epidermal growth factor receptor substrate 15 [K12472]
  CYME_CMP145C: heat shock protein Hsp70, cytosolic [K03283]
  CYME_CMQ086C: retromer component VPS26 [K18466]
  CYME_CMH220C: retromer component VPS35 [K18468]
  CYME_CMD183C: small GTP-binding protein of Rab family [K07897; EC 3.6.5.2]
  CYME_CMK136C: similar to vacuolar sorting protein/ubiquitin receptor VPS23 [K12183]
  CYME_CMN120C: similar to vacuolar protein sorting-associated protein VPS28 [K12184]
  CYME_CMO296C: similar to EAP30 subunit of ELL complex [K12188]
  CYME_CMQ159C: hypothetical protein [K12190]
  CYME_CMM195C: similar to ESCRT-II complex component VPS25 [K12189]
  CYME_CMQ184C: similar to vacuolar sorting protein VPS20 [K12195]
  CYME_CMI044C: similar to vacuolar sorting protein SNF7 [K12194]
  CYME_CMB008C: similar to vacuolar sorting protein DID4 [K12191]
  CYME_CMO281C: vacuolar protein sorting-associated protein Vps4p [K12196]
  CYME_CMI268C: hypothetical protein [K12199]
  CYME_CMQ376C: hypothetical protein [K12197]
  CYME_CMR340C: similar to procollagen N-endopeptidase [K12197]
  CYME_CML153C: hypothetical protein [K12198]
  CYME_CMC051C: similar to programmed cell death 6 interacting protein [K12200]
  CYME_CMT090C: probable vacuolar protein-sorting protein VPS45 [K12479]
  CYME_CMJ165C: hypothetical protein [K12486]
  CYME_CMK303C: similar to ADP ribosylation factor 1 GTPase activating protein [K12492]
  CYME_CMJ230C: similar to GTPase activating protein [K12493]
  CYME_CMO355C: guanine nucleotide exchange factor [K18442]
  CYME_CMQ074C: small GTP-binding protein Arf1 [K07937]

## Compounds on the reference map, across all species
GDP; GTP; 1-Phosphatidyl-1D-myo-inositol 3-phosphate; 1-Phosphatidyl-D-myo-inositol 4,5-bisphosphate; Phosphatidylinositol-3,4,5-trisphosphate; 1-Phosphatidyl-1D-myo-inositol 3,5-bisphosphate

## Related pathways
  Phosphatidylinositol signaling system; SNARE interactions in vesicular transport; Lysosome
